Phytohormone action > signalling peptides > CRP (cysteine-rich-peptide) category > EPF/EPFL-peptide activity
Petunia axillaris, MapMan bin assignment (PLAZA 5.0)

Identifier: 11.10.2.3
Parent bin: Phytohormone action > signalling peptides > CRP (cysteine-rich-peptide) category
Child terms with annotated genes: Phytohormone action > signalling peptides > CRP (cysteine-rich-peptide) category > EPF/EPFL-peptide activity > EPF/EPFL-precursor polypeptide (14); Phytohormone action > signalling peptides > CRP (cysteine-rich-peptide) category > EPF/EPFL-peptide activity > ERF-peptide receptor (ER) (1); Phytohormone action > signalling peptides > CRP (cysteine-rich-peptide) category > EPF/EPFL-peptide activity > EPF-peptide receptor (TMM) (2)

Phytohormone action > signalling peptides > CRP (cysteine-rich-peptide) category > EPF/EPFL-peptide activity > EPF/EPFL-precursor polypeptide (14):
Peaxi162Scf00038g01633, Peaxi162Scf00046g00719, Peaxi162Scf00096g01617, Peaxi162Scf00131g00175, Peaxi162Scf00132g00516, Peaxi162Scf00295g01127, Peaxi162Scf00316g00075, Peaxi162Scf00332g00733, Peaxi162Scf00628g00516, Peaxi162Scf00724g00001, Peaxi162Scf00756g10018, Peaxi162Scf00785g00321, Peaxi162Scf01825g00002, Peaxi162Scf02133g00016

Phytohormone action > signalling peptides > CRP (cysteine-rich-peptide) category > EPF/EPFL-peptide activity > ERF-peptide receptor (ER) (1):
Peaxi162Scf00192g00923

Phytohormone action > signalling peptides > CRP (cysteine-rich-peptide) category > EPF/EPFL-peptide activity > EPF-peptide receptor (TMM) (2):
Peaxi162Scf00035g00315, Peaxi162Scf00034g00145
